Organism: Mycobacteroides abscessus ATCC 19977. Proteins placed by automatic annotation (unreviewed entries).

Other members. Genes: MAB_2248 (B1MAQ8), MAB_2255 (B1MAR5), MAB_2258 (B1MAR8), MAB_3125c (B1MD81), MAB_3317c (B1MDS4), MAB_4098c (B1MIF0), MAB_4099c (B1MIF1), MAB_4690c (B1MLB3), MAB_4691c (B1MLB4), MAB_2122 (B1MPF2), MAB_2123 (B1MPF3), MAB_2124 (B1MPF4)

Pathway: mycobactin biosynthesis (siderophore biosynthesis) in Mycobacteroides abscessus ATCC 19977.
